# Oxidative phosphorylation - Gymnodraco acuticeps
KEGG pathway gacu00190
Organism: Gymnodraco acuticeps (Eukaryotes > Animals > Fishes > other Teleostei)
Derived from the reference map by orthology, which does not show that the pathway is active here.
Class: Metabolism > Energy metabolism

Reactions:
Succinate + Quinone => Fumarate + Hydroquinone. Quinone + Succinate <=> Hydroquinone + Fumarate (R02164, EC 1.3.5.1). Catalysed by succinate dehydrogenase (ubiquinone) flavoprotein subunit: sdha (117540805); succinate dehydrogenase (ubiquinone) iron-sulfur subunit: 117532841, sdhb (117551188); succinate dehydrogenase (ubiquinone) cytochrome b560 subunit: sdhc (117540941); succinate dehydrogenase (ubiquinone) membrane anchor subunit: sdhdb (117562138).
Ubiquinone + NADH + H+ => Ubiquinol + NAD+. Ubiquinone + NADH + H+ + 4 H+ <=> Ubiquinol + NAD+ + 4 H+ (R11945, EC 7.1.1.2). Catalysed by NADH dehydrogenase (ubiquinone) Fe-S protein 1: 117544402, 117546912; NADH dehydrogenase (ubiquinone) Fe-S protein 2: ndufs2 (117542747); NADH dehydrogenase (ubiquinone) Fe-S protein 3: ndufs3 (117533655); NADH dehydrogenase (ubiquinone) Fe-S protein 7: ndufs7 (117544210); NADH dehydrogenase (ubiquinone) Fe-S protein 8: ndufs8a (117551599), ndufs8b (117555932); NADH dehydrogenase (ubiquinone) flavoprotein 1: 117533456, ndufv1 (117542541); NADH dehydrogenase (ubiquinone) flavoprotein 2: ndufv2 (117540867).
Ubiquinone + Succinate <=> Ubiquinol + Fumarate (R13223, EC 1.3.5.1). Catalysed by succinate dehydrogenase (ubiquinone) flavoprotein subunit: sdha; succinate dehydrogenase (ubiquinone) iron-sulfur subunit: 117532841, sdhb.

Other genes on the map:
cyc1 (117549122): ubiquinol-cytochrome c reductase cytochrome c1 subunit [K00413]
uqcrc1 (117543819): ubiquinol-cytochrome c reductase core subunit 1 [K00414]
uqcrc2b (117544921): cytochrome b-c1 complex subunit 2, mitochondrial isoform X1 [K00415]
117532766: cytochrome b-c1 complex subunit 6, mitochondrial-like isoform X1 [K00416]
uqcrh (117550898): cytochrome b-c1 complex subunit 6, mitochondrial isoform X1 [K00416]
uqcrb (117563129): ubiquinol-cytochrome c reductase subunit 7 [K00417]
uqcrq (117556030): ubiquinol-cytochrome c reductase subunit 8 [K00418]
uqcr10 (117541394): ubiquinol-cytochrome c reductase subunit 9 [K00419]
ppa1b (117538201): inorganic pyrophosphatase [K01507; EC 3.6.1.1]
ppa1a (117544932): inorganic pyrophosphatase [K01507; EC 3.6.1.1]
ppa2 (117555305): inorganic pyrophosphatase [K01507; EC 3.6.1.1]
117553940: H+/K+-exchanging ATPase subunit alpha [K01542; EC 7.2.2.19]
117548276: H+/K+-exchanging ATPase subunit beta [K01543; EC 7.2.2.19]
117546373: LOW QUALITY PROTEIN: ATP synthase subunit a-like [K02126]
atp5pb (117541980): F-type H+-transporting ATPase subunit b [K02127]
atp5mc3a (117544462): F-type H+-transporting ATPase subunit c [K02128]
117546448: F-type H+-transporting ATPase subunit c [K02128]
atp5mc1 (117547481): F-type H+-transporting ATPase subunit c [K02128]
atp5mf (117534817): F-type H+-transporting ATPase subunit f [K02130]
atp5pf (117546734): F-type H+-transporting ATPase subunit 6 [K02131]
atp5f1b (117546704): F-type H+-transporting ATPase subunit beta [K02133; EC 7.1.2.2]
atp5f1d (117546139): F-type H+-transporting ATPase subunit delta [K02134]
atp5f1e (117541949): F-type H+-transporting ATPase subunit epsilon [K02135]
atp5f1c (117552554): F-type H+-transporting ATPase subunit gamma [K02136]
atp5po (117556012): F-type H+-transporting ATPase subunit O [K02137]
atp5pd (117561769): F-type H+-transporting ATPase subunit d [K02138]
atp5mg (117538510): F-type H+-transporting ATPase subunit g [K02140]
117557860: F-type H+-transporting ATPase subunit g [K02140]
atp6v1h (117541015): V-type H+-transporting ATPase subunit H [K02144]
117533067: V-type proton ATPase catalytic subunit A-like [K02145; EC 7.1.2.2]
atp6v0d1 (117533675): V-type H+-transporting ATPase subunit d [K02146]
117545542: V-type H+-transporting ATPase subunit d [K02146]
atp6v1b2a (117545291): V-type proton ATPase subunit B, kidney isoform [K02147]
atp6v1c2 (117539740): V-type H+-transporting ATPase subunit C [K02148]
117554338: V-type H+-transporting ATPase subunit C [K02148]
atp6v1c1b (117562882): V-type H+-transporting ATPase subunit C [K02148]
atp6v1d (117562331): V-type H+-transporting ATPase subunit D [K02149]
atp6v1e1a (117550814): V-type H+-transporting ATPase subunit E [K02150]
atp6v1e1b (117559161): V-type H+-transporting ATPase subunit E [K02150]
atp6v1f (117535241): V-type H+-transporting ATPase subunit F [K02151]
atp6v0e1 (117545226): V-type H+-transporting ATPase subunit e [K02153]
atp6v0e2 (117560222): V-type H+-transporting ATPase subunit e [K02153]
117537669: V-type proton ATPase 116 kDa subunit a-like isoform X1 [K02154]
atp6v0a1a (117548542): V-type proton ATPase 116 kDa subunit a isoform X1 [K02154]
tcirg1b (117555798): T cell immune regulator 1, ATPase H+ transporting V0 subunit a3b isoform X1 [K02154]
atp6v0a2a (117558124): V-type proton ATPase 116 kDa subunit a isoform X1 [K02154]
atp6v0a2b (117561091): V-type proton ATPase 116 kDa subunit a isoform X1 [K02154]
atp6v0ca (117544154): V-type H+-transporting ATPase 16kDa proteolipid subunit [K02155]
atp6v0cb (117545116): V-type H+-transporting ATPase 16kDa proteolipid subunit [K02155]
cox10 (117547419): protoheme IX farnesyltransferase, mitochondrial isoform X1 [K02257; EC 2.5.1.141]
cox15 (117538198): cytochrome c oxidase assembly protein COX15 homolog [K02259; EC 1.17.99.9]
117536560: LOW QUALITY PROTEIN: cytochrome c oxidase copper chaperone [K02260]
117538909: cytochrome c oxidase subunit 5A, mitochondrial [K02264]
117554941: cytochrome c oxidase subunit 5A, mitochondrial-like [K02264]
117554943: cytochrome c oxidase subunit 5A, mitochondrial-like [K02264]
117557581: cytochrome c oxidase subunit 5A, mitochondrial-like [K02264]
117552455: cytochrome c oxidase subunit 5b [K02265]
117544858: cytochrome c oxidase subunit 6B1 isoform X1 [K02267]
117539608: cytochrome c oxidase subunit 6c [K02268]
117554589: cytochrome c oxidase subunit 7b [K02271]
117562461: cytochrome c oxidase subunit 7c [K02272]
atp6v0b (117557889): V-type H+-transporting ATPase 21kDa proteolipid subunit [K03661]
117537331: V-type H+-transporting ATPase S1 subunit [K03662]
atp6ap1a (117543022): V-type H+-transporting ATPase S1 subunit [K03662]
ndufs4 (117561200): NADH dehydrogenase (ubiquinone) Fe-S protein 4 [K03937]
ndufs5 (117536637): NADH dehydrogenase (ubiquinone) Fe-S protein 5 [K03938]
ndufs6 (117562841): NADH dehydrogenase (ubiquinone) Fe-S protein 6 [K03939]
ndufa1 (117543492): NADH dehydrogenase (ubiquinone) 1 alpha subcomplex subunit 1 [K03945]
ndufa2 (117551342): NADH dehydrogenase (ubiquinone) 1 alpha subcomplex subunit 2 [K03946]
ndufa3 (117533447): NADH dehydrogenase (ubiquinone) 1 alpha subcomplex subunit 3 [K03947]
117534157: NADH dehydrogenase (ubiquinone) 1 alpha subcomplex subunit 4 [K03948]
ndufa4l2a (117541902): NADH dehydrogenase (ubiquinone) 1 alpha subcomplex subunit 4 [K03948]
coxfa4b (117545036): NADH dehydrogenase (ubiquinone) 1 alpha subcomplex subunit 4 [K03948]
coxfa4a (117548597): NADH dehydrogenase (ubiquinone) 1 alpha subcomplex subunit 4 [K03948]
ndufa5 (117549764): NADH dehydrogenase (ubiquinone) 1 alpha subcomplex subunit 5 [K03949]
ndufa6 (117542513): NADH dehydrogenase (ubiquinone) 1 alpha subcomplex subunit 6 [K03950]
ndufa7 (117544245): NADH dehydrogenase (ubiquinone) 1 alpha subcomplex subunit 7 [K03951]
ndufa8 (117535897): NADH dehydrogenase (ubiquinone) 1 alpha subcomplex subunit 8 [K03952]
ndufa9a (117550847): NADH dehydrogenase (ubiquinone) 1 alpha subcomplex subunit 9 [K03953]
ndufa10 (117533971): NADH dehydrogenase (ubiquinone) 1 alpha subcomplex subunit 10 [K03954]
ndufab1b (117535946): NADH dehydrogenase (ubiquinone) 1 alpha/beta subcomplex 1, acyl-carrier protein [K03955]
ndufa11 (117558847): NADH dehydrogenase (ubiquinone) 1 alpha subcomplex subunit 11 [K03956]
117548846: NADH dehydrogenase (ubiquinone) 1 beta subcomplex subunit 1 [K03957]
ndufb2 (117559174): NADH dehydrogenase (ubiquinone) 1 beta subcomplex subunit 2 [K03958]
ndufb3 (117556633): NADH dehydrogenase (ubiquinone) 1 beta subcomplex subunit 3 [K03959]
ndufb4 (117536286): NADH dehydrogenase (ubiquinone) 1 beta subcomplex subunit 4 [K03960]
ndufb5 (117555041): NADH dehydrogenase (ubiquinone) 1 beta subcomplex subunit 5 [K03961]
ndufb6 (117555348): NADH dehydrogenase (ubiquinone) 1 beta subcomplex subunit 6 [K03962]
ndufb7 (117561712): NADH dehydrogenase (ubiquinone) 1 beta subcomplex subunit 7 [K03963]
ndufb8 (117543732): NADH dehydrogenase (ubiquinone) 1 beta subcomplex subunit 8 [K03964]
ndufb9 (117559278): NADH dehydrogenase (ubiquinone) 1 beta subcomplex subunit 9 [K03965]
ndufb10 (117548697): NADH dehydrogenase (ubiquinone) 1 beta subcomplex subunit 10 [K03966]
ndufc1 (117561809): NADH dehydrogenase (ubiquinone) 1 subunit C1 [K03967]
ndufc2 (117540364): NADH dehydrogenase (ubiquinone) 1 subunit C2 [K03968]
117544313: cytochrome c [K08738]
117551848: cytochrome c [K08738]
117563018: cytochrome c [K08738]
ndufb11 (117544183): NADH dehydrogenase (ubiquinone) 1 beta subcomplex subunit 11 [K11351]
ndufa12 (117552466): NADH dehydrogenase (ubiquinone) 1 alpha subcomplex subunit 12 [K11352]
ndufa13 (117532652): NADH dehydrogenase (ubiquinone) 1 alpha subcomplex subunit 13 [K11353]
lhpp (117543816): phospholysine phosphohistidine inorganic pyrophosphate phosphatase [K11725; EC 3.6.1.1, 3.1.3.-]

Modules complete in this genome:
NADH dehydrogenase (ubiquinone) Fe-S protein/flavoprotein complex, mitochondria (M00143)
NADH dehydrogenase (ubiquinone) 1 alpha subcomplex (M00146)
NADH dehydrogenase (ubiquinone) 1 beta subcomplex (M00147)
Succinate dehydrogenase (ubiquinone) (M00148)
